# Nitrotoluene degradation - Thiomicrospira sp. S5
KEGG pathway thio00633
Organism: Thiomicrospira sp. S5 (Prokaryotes > Bacteria > other Gammaproteobacteria > Thiomicrospira)
The steps and any description are KEGG's general ones. This genome's genes are matched to them by orthology.
Class: Metabolism > Xenobiotics biodegradation and metabolism

Reactions:
* Trinitrotoluene => 4-Hydroxylamino-2,6-dinitrotoluene. Trinitrotoluene + 2 NADPH + 2 H+ <=> 4-Hydroxylamino-2,6-dinitrotoluene + 2 NADP+ + H2O (R08014, EC 1.-.-.-). Catalysed by nitroreductase / dihydropteridine reductase: AYJ59_08180; N-ethylmaleimide reductase: AYJ59_08200.
* 2,4-Diamino-6-nitrotoluene <=> 2,4-Diamino-6-hydroxylaminotoluene (R08034, EC 1.12.99.6). Catalysed by hydrogenase large subunit: AYJ59_01365; hydrogenase small subunit: AYJ59_01370; uptake hydrogenase small subunit: AYJ59_01500; uptake hydrogenase large subunit: AYJ59_01495.
* Trinitrotoluene => 4-Hydroxylamino-2,6-dinitrotoluene. Trinitrotoluene + 2 NADH + 2 H+ <=> 4-Hydroxylamino-2,6-dinitrotoluene + 2 NAD+ + H2O (R08017, EC 1.-.-.-). Catalysed by nitroreductase / dihydropteridine reductase: AYJ59_08180; N-ethylmaleimide reductase: AYJ59_08200.
* Trinitrotoluene => 2-Hydroxylamino-4,6-dinitrotoluene. Trinitrotoluene + 2 NADH + 2 H+ <=> 2-Hydroxylamino-4,6-dinitrotoluene + 2 NAD+ + H2O (R08042, EC 1.-.-.-). Catalysed by nitroreductase / dihydropteridine reductase: AYJ59_08180; N-ethylmaleimide reductase: AYJ59_08200.
